Organism: Oryza brachyantha
Source: PlantRegMap
Method: promoter motif matches that lie in conserved elements or pass the FunTFBS conservation filter

Targets with a functional binding site (FunTFBS) (4):
OB01G10620, OB02G32480, OB10G16820, OB01G28400

Targets with a motif in a conserved element (31):
EPlOBRG00000001628 EPlOBRG00000001696 OB0081G10010 OB01G13940 OB01G15320 OB01G20440 OB01G27840 OB01G29360 OB03G11680 OB03G19170 OB04G27310 OB05G14460 OB05G15820 OB05G24920 OB05G27690 OB06G18770 OB06G22110 OB06G22960 OB06G28040 OB06G35480 OB08G13490 OB08G14850 OB08G24280 OB09G10420 OB09G12560
OB10G11320 OB10G12560 OB10G15460 OB11G16250 OB11G21110 OB12G25180

Regulon: OB03G25660 targets
